Path2Models BMID000000141434: Glycosylphosphatidylinositol(GPI)-anchor biosynthesis
Organism: Sordaria macrospora (strain ATCC MYA-333 / DSM 997 / K(L3346) / K-hell)
10 reactions and 16 genes.
The model assigns no subsystems; reactions are grouped by the KEGG pathway of their KEGG reaction, so a group may be only a fragment of its pathway. Arrows are two-way because the pipeline did not curate directions.

1. R05916_c (MNXR59963_i), EC 2.4.1.198
   UDP + MNXM9315 <=> UDP-N-acetyl-alpha-D-glucosamine(2-) + a 1-phosphatidyl-1D-myo-inositol  (intracellular)
   Genes: SMAC_00153 or SMAC_03696 or SMAC_05806 or SMAC_02465 or SMAC_05031 or SMAC_12075

2. MNXR16366_i, EC 3.5.1.89
   H2O + MNXM9315 <=> acetate + MNXM7902  (intracellular)
   Genes: SMAC_07868

3. R05918_c (MNXR16367_i), EC 2.3.-.-
   CoA + MNXM9282 <=> MNXM7902 + palmitoyl-CoA  (intracellular)
   Genes: SMAC_00191

4. R05919_c (MNXR36236_i)
   Dolichyl phosphate + MNXM9293 <=> Dolichyl phosphate D-mannose + MNXM9282  (intracellular)
   Genes: SMAC_07410

5. R05922_c (MNXR36238_i), EC 2.4.1.-
   Dolichyl phosphate D-mannose + MNXM9301 <=> MNXM7903 + Dolichyl phosphate  (intracellular)
   Genes: SMAC_02235

6. MNXR60657_i
   sn-glycero-3-phosphoethanolamine zwitterion + MNXM7903 <=> MNXM13348 + 1,2-diacyl-sn-glycerol  (intracellular)
   Genes: SMAC_06547 or SMAC_05342

7. MNXR59964_i, EC 2.7.-.-
   1,2-diacyl-sn-glycerol + MNXM9300 <=> sn-glycero-3-phosphoethanolamine zwitterion + MNXM9293  (intracellular)
   Genes: SMAC_01837

8. MNXR59966_i, EC 2.7.-.-
   sn-glycero-3-phosphoethanolamine zwitterion + MNXM9331 <=> MNXM13363 + 1,2-diacyl-sn-glycerol  (intracellular)
   Genes: SMAC_07102

9. MNXR36357_i
   Dolichyl phosphate + MNXM9266 <=> Dolichyl phosphate D-mannose + MNXM7903  (intracellular)
   Genes: SMAC_01945

10. MNXR36237_i, EC 2.4.1.-
   Dolichyl phosphate + MNXM9301 <=> Dolichyl phosphate D-mannose + MNXM9300  (intracellular)
   Genes: SMAC_06985